Heme O biosynthesis in Allopusillimonas soli

Class: Porphyrin-containing compound metabolism. Proteins placed by automatic annotation (unreviewed entries).

Sub-pathway: heme O from protoheme
Step 1 of 1: heme o synthase (EC 2.5.1.141). Genes: ctaB (H0A68_10495, A0A853FFM2)
  heme b + (2E,6E)-farnesyl diphosphate + H2O = Fe(II)-heme o + diphosphate [RHEA:28070]
